Proline biosynthesis in Frederiksenia canicola HPA 21

Genome GCF_011455495.1 (Gammaproteobacteria); 3 of 4 orthologous groups present.

- ProB, Glutamate 5-kinase (COG0263; EC 2.7.2.11): A4G17_RS08740 (WP_123955969.1, 367 aa)
  L-glutamate + ATP = L-glutamyl 5-phosphate + ADP
- ProA, Gamma-glutamyl phosphate reductase (COG0014; EC 1.2.1.41): A4G17_RS03270 (WP_123957527.1, 416 aa)
  L-glutamate 5-semialdehyde + phosphate + NADP(+) = L-glutamyl 5-phosphate + NADPH + H(+)
- ProC, Pyrroline-5-carboxylate reductase (COG0345; EC 1.5.1.2): A4G17_RS05820 (WP_123956530.1, 272 aa)
  (1) L-proline + NAD(+) = (S)-1-pyrroline-5-carboxylate + NADH + 2 H(+). (2) L-proline + NADP(+) = (S)-1-pyrroline-5-carboxylate + NADPH + 2 H(+)
Not found in this genome: OCDMu (COG2423)
